Organism: Pseudooceanicola lipolyticus. Proteins placed by automatic annotation (unreviewed entries).

Other members. Genes: CVM52_14175 (A0A2M8IZQ8)

Pathway: Fe-Mo cofactor biosynthesis (cofactor biosynthesis) in Pseudooceanicola lipolyticus.
